AGORA2 Streptococcus salivarius DSM 20560: Tryptophan metabolism
Organism: Streptococcus salivarius DSM 20560
8 reactions and 7 genes.

1. anthranilate synthase (ANS), EC 4.1.3.27
   chorismate + L-glutamine => anthranilate + L-glutamate + proton + Pyruvate  (cytosol)
   Genes: BUB10_RS03965 and BUB10_RS03970

2. anthranilate phosphoribosyltransferase (ANPRT), EC 2.4.2.18
   anthranilate + 5-Phospho-alpha-D-ribose 1-diphosphate => Diphosphate + N-(5-Phospho-D-ribosyl)anthranilate  (cytosol)
   Genes: BUB10_RS03975

3. phosphoribosylanthranilate isomerase (PRAI), EC 5.3.1.24
   N-(5-Phospho-D-ribosyl)anthranilate <=> 1-(2-Carboxyphenylamino)-1-deoxy-D-ribulose 5-phosphate  (cytosol)
   Genes: BUB10_RS03985

4. indole-3-glycerol-phosphate synthase (IGPS), EC 4.1.1.48
   1-(2-Carboxyphenylamino)-1-deoxy-D-ribulose 5-phosphate + proton => C-(3-Indolyl)-glycerol 3-phosphate + Carbon dioxide + Water  (cytosol)
   Genes: BUB10_RS03980

5. tryptophan synthase (indoleglycerol phosphate) (TRPS1), EC 4.2.1.20
   C-(3-Indolyl)-glycerol 3-phosphate + L-serine => Glyceraldehyde 3-phosphate + Water + L-tryptophan  (cytosol)
   Genes: BUB10_RS03990 and BUB10_RS03995

6. (1S,2R)-1-C-(indol-3-yl)glycerol 3-phosphate (TRPS3r), EC 4.2.1.20
   C-(3-Indolyl)-glycerol 3-phosphate <=> Glyceraldehyde 3-phosphate + Indole  (cytosol)
   Genes: BUB10_RS03990 and BUB10_RS03995

7. tryptophan synthase (indole) (TRPS2), EC 4.2.1.122, 4.2.1.20
   Indole + L-serine => Water + L-tryptophan  (cytosol)
   Genes: BUB10_RS03990 and BUB10_RS03995

8. anthranilate synthase 2 (ANS2), EC 4.1.3.27
   chorismate + Ammonium => anthranilate + Water + proton + Pyruvate  (cytosol)
   Genes: BUB10_RS03965 and BUB10_RS03970